One subsystem of Gut microbiome atlas model msp_0954, a genome-scale metabolic model of unclassified Sutterellaceae (metagenomic species pangenome msp_0954): 3 reactions.
The model file names no subsystems; reactions are grouped by the subsystem or pathway that their identifiers have in BiGG, VMH, KEGG or MetaCyc, so a group may be only a fragment of its pathway.

reaction | equation | compartment | EC | gene rule | PMID
(S)-3-Hydroxybutanoyl-CoA:NADP+ oxidoreductase | NADPH + H+ + Acetoacetyl-CoA -> NADP + (S)-3-Hydroxybutyryl-CoA | cytosol | 1.1.1.157 | - | -
Glutaconyl-1-CoA carboxy-lyase | H+ + Glutaconyl-1-CoA -> CO2 + Crotonyl-CoA | cytosol | 4.1.1.70 | - | -
4-Carboxymuconolactone carboxy-lyase | H+ + 4-Carboxymuconolactone <-> CO2 + 3-oxoadipate-enol-lactone | cytosol | 4.1.1.44 | - | -

Subsystem: Benzoate degradation